# Protein biosynthesis > ribosome biogenesis > rRNA biosynthesis > post-transcriptional rRNA modification > pseudouridylation > H/ACA small nucleolar ribonucleoprotein (snoRNP) rRNA pseudouridylation complex > non-core component Nhp2/Naf1

Organism: Chenopodium quinoa
Source: MapMan bin assignment (MapMan store resource 546)

Genes assigned to this bin (2):
- aur62000198-ra
- aur62035735-ra

Identifier: 17.1.1.2.2.1.4
Parent bin: Protein biosynthesis > ribosome biogenesis > rRNA biosynthesis > post-transcriptional rRNA modification > pseudouridylation > H/ACA small nucleolar ribonucleoprotein (snoRNP) rRNA pseudouridylation complex
